docosahexaenoate biosynthesis III (6-desaturase, mammals) in Undaria pinnatifida
Subsystem of phaeogem Undaria pinnatifida, a genome-scale metabolic model of Undaria pinnatifida. It holds 10 reactions and 23 genes.

- (5Z,8Z,11Z,14Z,17Z)-3-oxodocosapentaenoyl-CoA + NAD(P)H + H+ → (3R,5Z,8Z,11Z,14Z,17Z)-3-hydroxydocosapentaenoyl-CoA + NAD(P)+ in the cytosol. RXN-13443, encoded by (UNPIN0238CG0120 and UNPIN0238CG0130) or (UNPIN0223CG0030) or (UNPIN0253CG0310) or (UNPIN0223CG0020).
- (3R,5Z,8Z,11Z,14Z,17Z)-3-hydroxydocosapentaenoyl-CoA → (2E,7Z,10Z,13Z,16Z,19Z)-docosahexaenoyl-CoA + H2O in the cytosol. RXN-13444, encoded by (UNPIN0567CG0010) or (UNPIN2912CG0030).
- (2E,7Z,10Z,13Z,16Z,19Z)-docosahexaenoyl-CoA + a reduced two electron carrier → (7Z,10Z,13Z,16Z,19Z)-docosapentaenoyl-CoA + an oxidized electron carrier in the cytosol. RXN-13445, encoded by (UNPIN0419CG0050) or (UNPIN0131CG0130).
- (9Z,12Z,15Z,18Z,21Z)-3-oxotetracosapentaenoyl-CoA + NADPH + H+ → (3R,9Z,12Z,15Z,18Z,21Z)-3-hydroxytetracosapentaenoyl-CoA + NADP+ in the cytosol. RXN-16129, encoded by (UNPIN0238CG0120 and UNPIN0238CG0130) or (UNPIN0223CG0030) or (UNPIN0253CG0310) or (UNPIN0223CG0020).
- (3R,9Z,12Z,15Z,18Z,21Z)-3-hydroxytetracosapentaenoyl-CoA → (2E,9Z,12Z,15Z,18Z,21Z)-tetracosahexaenoyl-CoA + H2O in the cytosol. RXN-16130, encoded by (UNPIN0567CG0010) or (UNPIN2912CG0030).
- (2E,9Z,12Z,15Z,18Z,21Z)-tetracosahexaenoyl-CoA + NADPH + H+ → (9Z,12Z,15Z,18Z,21Z)-tetracosapentaenoyl-CoA + NADP+ in the cytosol. RXN-16131, encoded by (UNPIN0131CG0130) or (UNPIN0419CG0050).
- (9Z,12Z,15Z,18Z,21Z)-tetracosapentaenoyl-CoA + dioxygen + 2 a ferrocytochrome b5 + 2 H+ → (6Z,9Z,12Z,15Z,18Z,21Z)-tetracosahexaenoyl-CoA + 2 H2O + 2 a ferricytochrome b5 in the cytosol. RXN-16132, encoded by UNPIN0166CG0070.
- (6Z,9Z,12Z,15Z,18Z,21Z)-tetracosahexaenoyl-CoA + dioxygen → (2E,6Z,9Z,12Z,15Z,18Z,21Z)-tetracosaheptaenoyl-CoA + hydrogen peroxide in the cytosol. acyl-CoA oxidase, encoded by (UNPIN0992CG0020) or (UNPIN0035CG0320) or (UNPIN0409CG0130) or (UNPIN0191CG0050).
- (2E,6Z,9Z,12Z,15Z,18Z,21Z)-tetracosaheptaenoyl-CoA + H2O → (3S,6Z,9Z,12Z,15Z,18Z,21Z)-3-hydroxytetracosahexaenoyl-CoA in the cytosol. RXN-16135, encoded by (UNPIN0373CG0020) or (UNPIN0114CG0240) or (UNPIN0820CG0050) or (UNPIN0409CG0130) or (UNPIN0113CG0190) or (UNPIN0571CG0010 and UNPIN0031CG0080) or (UNPIN0538CG0130) or (UNPIN1040CG0070) or (UNPIN0037CG0320) or (UNPIN0571CG0010).
- (6Z,9Z,12Z,15Z,18Z,21Z)-3-oxotetracosahexaenoyl-CoA + CoA → (4Z,7Z,10Z,13Z,16Z,19Z)-docosahexaenoyl-CoA + acetyl-CoA in the cytosol. rxn07727, encoded by (UNPIN0820CG0050) or (UNPIN0409CG0130) or (UNPIN0992CG0020) or (UNPIN0037CG0320).